Cell Envelope Biosynthesis in Photobacterium galatheae S2753
Subsystem of EMBL GEMs Photobacterium galatheae S2753, a genome-scale metabolic model of Photobacterium galatheae S2753. It holds 107 reactions and 31 genes.
The model file names no subsystems; reactions are grouped by the subsystem or pathway that their identifiers have in BiGG, VMH, KEGG or MetaCyc, so a group may be only a fragment of its pathway.

- Acetoacetyl-ACP + H+ + NADPH <-> (3R)-3-Hydroxyacyl-[acyl-carrier protein] + NADP+ in the cytosol. 3-oxoacyl-[acyl-carrier-protein] reductase (n-C4:0) (EC 1.1.1.100), encoded by WP_036747532.1 or WP_036747979.1 or WP_036751793.1 or WP_036754245.1 or WP_051641852.1.
- (3R)-3-Hydroxyacyl-[acyl-carrier protein] -> But-2-enoyl-[acyl-carrier protein] + H2O in the cytosol. 3-hydroxyacyl-[acyl-carrier-protein] dehydratase (n-C4:0) (EC 4.2.1.58), encoded by WP_036751972.1 or WP_036755912.1.
- But-2-enoyl-[acyl-carrier protein] + H+ + NADH -> Butyryl-ACP (n-C4:0ACP) + NAD+ in the cytosol. Enoyl-[acyl-carrier-protein] reductase (NADH) (n-C4:0) (EC 2.3.1.-), no gene assigned.
- Butyryl-ACP (n-C4:0ACP) + H+ + Malonyl-[acyl-carrier protein] -> 3-Oxohexanoyl-[acyl-carrier protein] + Acyl carrier protein + CO2 in the cytosol. 3-oxoacyl-[acyl-carrier-protein] synthase (n-C6:0) (EC 2.3.1.86), encoded by WP_036752085.1.
- 3-Oxohexanoyl-[acyl-carrier protein] + H+ + NADPH <-> (R)-3-Hydroxyhexanoyl-[acyl-carrier protein] + NADP+ in the cytosol. 3-oxoacyl-[acyl-carrier-protein] reductase (n-C6:0) (EC 2.3.1.86), encoded by WP_036747532.1 or WP_036747979.1 or WP_036751793.1 or WP_036754245.1 or WP_051641852.1.
- (R)-3-Hydroxyhexanoyl-[acyl-carrier protein] -> H2O + Trans-Hex-2-enoyl-[acyl-carrier protein] in the cytosol. 3-hydroxyacyl-[acyl-carrier-protein] dehydratase (n-C6:0) (EC 4.2.1.59), encoded by WP_036751972.1 or WP_036755912.1.
- H+ + NADH + Trans-Hex-2-enoyl-[acyl-carrier protein] -> Hexanoyl-ACP (n-C6:0ACP) + NAD+ in the cytosol. Enoyl-[acyl-carrier-protein] reductase (NADH) (n-C6:0) (EC 2.3.1.-), no gene assigned.
- H+ + Hexanoyl-ACP (n-C6:0ACP) + Malonyl-[acyl-carrier protein] -> 3-Oxooctanoyl-[acyl-carrier protein] + Acyl carrier protein + CO2 in the cytosol. 3-oxoacyl-[acyl-carrier-protein] synthase (n-C8:0) (EC 2.3.1.86), encoded by WP_036752085.1.
- 3-Oxooctanoyl-[acyl-carrier protein] + H+ + NADPH <-> (R)-3-Hydroxyoctanoyl-[acyl-carrier protein] + NADP+ in the cytosol. 3-oxoacyl-[acyl-carrier-protein] reductase (n-C8:0) (EC 2.3.1.86), encoded by WP_036747532.1 or WP_036747979.1 or WP_036751793.1 or WP_036754245.1 or WP_051641852.1.
- (R)-3-Hydroxyoctanoyl-[acyl-carrier protein] -> H2O + Trans-Oct-2-enoyl-[acyl-carrier protein] in the cytosol. 3-hydroxyacyl-[acyl-carrier-protein] dehydratase (n-C8:0) (EC 4.2.1.59), encoded by WP_036751972.1 or WP_036755912.1.
- H+ + NADH + Trans-Oct-2-enoyl-[acyl-carrier protein] -> NAD+ + Octanoyl-ACP (n-C8:0ACP) in the cytosol. Enoyl-[acyl-carrier-protein] reductase (NADH) (n-C8:0) (EC 2.3.1.-), no gene assigned.
- H+ + Malonyl-[acyl-carrier protein] + Octanoyl-ACP (n-C8:0ACP) -> 3-Oxodecanoyl-[acyl-carrier protein] + Acyl carrier protein + CO2 in the cytosol. 3-oxoacyl-[acyl-carrier-protein] synthase (n-C10:0) (EC 2.3.1.86), encoded by WP_036752085.1.
- 3-Oxodecanoyl-[acyl-carrier protein] + H+ + NADPH <-> (R)-3-Hydroxydecanoyl-[acyl-carrier protein] + NADP+ in the cytosol. 3-oxoacyl-[acyl-carrier-protein] reductase (n-C10:0) (EC 2.3.1.86), encoded by WP_036747532.1 or WP_036747979.1 or WP_036751793.1 or WP_036754245.1 or WP_051641852.1.
- (R)-3-Hydroxydecanoyl-[acyl-carrier protein] -> H2O + Trans-Dec-2-enoyl-[acyl-carrier protein] in the cytosol. 3-hydroxyacyl-[acyl-carrier-protein] dehydratase (n-C10:0) (EC 4.2.1.59), encoded by WP_036751972.1 or WP_036755912.1.
- Trans-Dec-2-enoyl-[acyl-carrier protein] <-> Cis-dec-3-enoyl-[acyl-carrier protein] (n-C10:1) in the cytosol. Trans-2-decenoyl-ACP isomerase, encoded by WP_036751972.1.
- Cis-dec-3-enoyl-[acyl-carrier protein] (n-C10:1) + H+ + Malonyl-[acyl-carrier protein] -> 3-oxo-cis-dodec-5-enoyl-[acyl-carrier protein] + Acyl carrier protein + CO2 in the cytosol. 3-oxoacyl-[acyl-carrier-protein] synthase (n-C12:1) (EC 2.3.1.41), encoded by WP_036752085.1.
- 3-oxo-cis-dodec-5-enoyl-[acyl-carrier protein] + H+ + NADPH -> (R)-3-hydroxy-cis-dodec-5-enoyl-[acyl-carrier protein] + NADP+ in the cytosol. 3-oxoacyl-[acyl-carrier-protein] reductase (n-C12:1) (EC 1.1.1.100), encoded by WP_036747532.1 or WP_036747979.1 or WP_036751793.1 or WP_036754245.1 or WP_051641852.1.
- (R)-3-hydroxy-cis-dodec-5-enoyl-[acyl-carrier protein] -> H2O + Trans-3-cis-5-dodecenoyl-[acyl-carrier protein] in the cytosol. 3-hydroxyacyl-[acyl-carrier-protein] dehydratase (n-C12:1) (EC 4.2.1.61), encoded by WP_036751972.1 or WP_036755912.1.
- H+ + NADPH + Trans-3-cis-5-dodecenoyl-[acyl-carrier protein] -> Cis-dodec-5-enoyl-[acyl-carrier protein] (n-C12:1) + NADP+ in the cytosol. Enoyl-[acyl-carrier-protein] reductase (NADPH) (n-C12:1) (EC 1.3.1.10), no gene assigned.
- Cis-dodec-5-enoyl-[acyl-carrier protein] (n-C12:1) + H+ + Malonyl-[acyl-carrier protein] -> 3-oxo-cis-myristol-7-eoyl-[acyl-carrier protein] + Acyl carrier protein + CO2 in the cytosol. 3-oxoacyl-[acyl-carrier-protein] synthase (n-C14:1) (EC 2.3.1.41), encoded by WP_036752085.1.
- 3-oxo-cis-myristol-7-eoyl-[acyl-carrier protein] + H+ + NADPH -> (R)-3-hydroxy-cis-myristol-7-eoyl-[acyl-carrier protein] + NADP+ in the cytosol. 3-oxoacyl-[acyl-carrier-protein] reductase (n-C14:1) (EC 1.1.1.100), encoded by WP_036747532.1 or WP_036747979.1 or WP_036751793.1 or WP_036754245.1 or WP_051641852.1.
- (R)-3-hydroxy-cis-myristol-7-eoyl-[acyl-carrier protein] -> H2O + Trans-3-cis-7-myristoleoyl-[acyl-carrier protein] in the cytosol. 3-hydroxyacyl-[acyl-carrier-protein] dehydratase (n-C14:1) (EC 4.2.1.61), encoded by WP_036751972.1 or WP_036755912.1.
- H+ + NADH + Trans-3-cis-7-myristoleoyl-[acyl-carrier protein] -> NAD+ + Cis-tetradec-7-enoyl-[acyl-carrier protein] (n-C14:1) in the cytosol. Enoyl-[acyl-carrier-protein] reductase (NADH) (n-C14:1) (EC 1.3.1.9), no gene assigned.
- H+ + Malonyl-[acyl-carrier protein] + Cis-tetradec-7-enoyl-[acyl-carrier protein] (n-C14:1) -> 3-oxo-cis-palm-9-eoyl-[acyl-carrier protein] + Acyl carrier protein + CO2 in the cytosol. 3-oxoacyl-[acyl-carrier-protein] synthase (n-C16:1) (EC 2.3.1.41), encoded by WP_036752085.1.
- 3-oxo-cis-palm-9-eoyl-[acyl-carrier protein] + H+ + NADPH -> (R)-3-hydroxy-cis-palm-9-eoyl-[acyl-carrier protein] + NADP+ in the cytosol. 3-oxoacyl-[acyl-carrier-protein] reductase (n-C16:1) (EC 1.1.1.100), encoded by WP_036747532.1 or WP_036747979.1 or WP_036751793.1 or WP_036754245.1 or WP_051641852.1.
- (R)-3-hydroxy-cis-palm-9-eoyl-[acyl-carrier protein] -> H2O + Trans-3-cis-9-palmitoleoyl-[acyl-carrier protein] in the cytosol. 3-hydroxyacyl-[acyl-carrier-protein] dehydratase (n-C16:1) (EC 4.2.1.61), encoded by WP_036751972.1 or WP_036755912.1.
- H+ + NADH + Trans-3-cis-9-palmitoleoyl-[acyl-carrier protein] -> Cis-hexadec-9-enoyl-[acyl-carrier protein] (n-C16:1) + NAD+ in the cytosol. Enoyl-[acyl-carrier-protein] reductase (NADH) (n-C16:1) (EC 1.3.1.9), no gene assigned.
- H+ + Cis-hexadec-9-enoyl-[acyl-carrier protein] (n-C16:1) + Malonyl-[acyl-carrier protein] -> 3-oxo-cis-vacc-11-enoyl-[acyl-carrier protein] + Acyl carrier protein + CO2 in the cytosol. 3-oxoacyl-[acyl-carrier-protein] synthase (n-C18:1) (EC 2.3.1.179), encoded by WP_036752085.1.
- 3-oxo-cis-vacc-11-enoyl-[acyl-carrier protein] + H+ + NADPH -> (R)-3-hydroxy-cis-vacc-11-enoyl-[acyl-carrier protein] + NADP+ in the cytosol. 3-oxoacyl-[acyl-carrier-protein] reductase (n-C18:1) (EC 1.1.1.100), encoded by WP_036747532.1 or WP_036747979.1 or WP_036751793.1 or WP_036754245.1 or WP_051641852.1.
- (R)-3-hydroxy-cis-vacc-11-enoyl-[acyl-carrier protein] -> H2O + Trans-3-cis-11-vacceoyl-[acyl-carrier protein] in the cytosol. 3-hydroxyacyl-[acyl-carrier-protein] dehydratase (n-C18:1) (EC 4.2.1.61), encoded by WP_036751972.1 or WP_036755912.1.
- H+ + NADH + Trans-3-cis-11-vacceoyl-[acyl-carrier protein] -> NAD+ + Cis-octadec-11-enoyl-[acyl-carrier protein] (n-C18:1) in the cytosol. Enoyl-[acyl-carrier-protein] reductase (NADH) (n-C18:1) (EC 1.3.1.9), no gene assigned.
- Acyl carrier protein + ATP + Tetradecanoate (n-C14:0) -> AMP + Myristoyl-ACP (n-C14:0ACP) + Diphosphate in the cytosol. Acyl-[acyl-carrier-protein] synthetase (n-C14:0) (EC 6.2.1.20), encoded by WP_036754281.1 or WP_081819683.1.
- H+ + Malonyl-[acyl-carrier protein] + Myristoyl-ACP (n-C14:0ACP) -> 3-Oxohexadecanoyl-[acyl-carrier protein] + Acyl carrier protein + CO2 in the cytosol. 3-oxoacyl-[acyl-carrier-protein] synthase (n-C16:0) (EC 2.3.1.86), encoded by WP_036752085.1.
- 3-Oxohexadecanoyl-[acyl-carrier protein] + H+ + NADPH <-> R-3-hydroxypalmitoyl-[acyl-carrier protein] + NADP+ in the cytosol. 3-oxoacyl-[acyl-carrier-protein] reductase (n-C16:0) (EC 2.3.1.86), encoded by WP_036747532.1 or WP_036747979.1 or WP_036751793.1 or WP_036754245.1 or WP_051641852.1.
- R-3-hydroxypalmitoyl-[acyl-carrier protein] -> H2O + Trans-Hexadec-2-enoyl-[acyl-carrier protein] in the cytosol. 3-hydroxyacyl-[acyl-carrier-protein] dehydratase (n-C16:0) (EC 4.2.1.59), encoded by WP_036751972.1 or WP_036755912.1.
- H+ + NADH + Trans-Hexadec-2-enoyl-[acyl-carrier protein] -> NAD+ + Palmitoyl-ACP (n-C16:0ACP) in the cytosol. Enoyl-[acyl-carrier-protein] reductase (NADH) (n-C16:0) (EC 1.3.1.9), no gene assigned.
- H+ + Malonyl-[acyl-carrier protein] + Palmitoyl-ACP (n-C16:0ACP) -> 3-Oxooctadecanoyl-[acyl-carrier protein] + Acyl carrier protein + CO2 in the cytosol. 3-oxoacyl-[acyl-carrier-protein] synthase (n-C18:0) (EC 2.3.1.41), encoded by WP_036752085.1.
- 3-Oxooctadecanoyl-[acyl-carrier protein] + H+ + NADPH <-> (R)-3-Hydroxyoctadecanoyl-[acyl-carrier protein] + NADP+ in the cytosol. 3-oxoacyl-[acyl-carrier-protein] reductase (n-C18:0) (EC 1.1.1.100), encoded by WP_036747532.1 or WP_036747979.1 or WP_036751793.1 or WP_036754245.1 or WP_051641852.1.
- (R)-3-Hydroxyoctadecanoyl-[acyl-carrier protein] -> H2O + Trans-octadec-2-enoyl-[acyl-carrier protein] in the cytosol. 3-hydroxyacyl-[acyl-carrier-protein] dehydratase (n-C18:0) (EC 4.2.1.61), encoded by WP_036751972.1 or WP_036755912.1.
- H+ + NADH + Trans-octadec-2-enoyl-[acyl-carrier protein] -> NAD+ + Octadecanoyl-ACP (n-C18:0ACP) in the cytosol. Enoyl-[acyl-carrier-protein] reductase (NADH) (n-C18:0) (EC 1.3.1.9), no gene assigned.
- Acyl carrier protein + ATP + Tetradecenoate (n-C14:1) -> AMP + Diphosphate + Cis-tetradec-7-enoyl-[acyl-carrier protein] (n-C14:1) in the cytosol. Acyl-[acyl-carrier-protein] synthetase  (n-C14:1) (EC 6.2.1.20), encoded by WP_036754281.1 or WP_081819683.1.
- H2O + Cis-tetradec-7-enoyl-[acyl-carrier protein] (n-C14:1) -> Acyl carrier protein + H+ + Tetradecenoate (n-C14:1) in the cytosol. Fatty-acyl-ACP hydrolase (EC 3.1.2.14), encoded by WP_051641971.1.
- Acyl carrier protein + ATP + Hexadecanoate (n-C16:0) -> AMP + Palmitoyl-ACP (n-C16:0ACP) + Diphosphate in the cytosol. Acyl-[acyl-carrier-protein] synthetase  (n-C16:0) (EC 6.2.1.20), encoded by WP_036754281.1 or WP_081819683.1.
- H2O + Palmitoyl-ACP (n-C16:0ACP) -> Acyl carrier protein + H+ + Hexadecanoate (n-C16:0) in the cytosol. Fatty-acyl-ACP hydrolase (EC 3.1.2.14), encoded by WP_051641971.1.
- Acyl carrier protein + ATP + Hexadecenoate (n-C16:1) -> AMP + Cis-hexadec-9-enoyl-[acyl-carrier protein] (n-C16:1) + Diphosphate in the cytosol. Acyl-[acyl-carrier-protein] synthetase  (n-C16:1), encoded by WP_036754281.1 or WP_081819683.1.
- H2O + Cis-hexadec-9-enoyl-[acyl-carrier protein] (n-C16:1) -> Acyl carrier protein + H+ + Hexadecenoate (n-C16:1) in the cytosol. Fatty-acyl-ACP hydrolase (EC 3.1.2.14), encoded by WP_051641971.1.
- Acyl carrier protein + ATP + Octadecenoate (n-C18:1) -> AMP + Cis-octadec-11-enoyl-[acyl-carrier protein] (n-C18:1) + Diphosphate in the cytosol. Acyl-[acyl-carrier-protein] synthetase  (n-C18:1), encoded by WP_036754281.1 or WP_081819683.1.
- Acyl carrier protein + ATP + Octadecanoate (n-C18:0) -> AMP + Octadecanoyl-ACP (n-C18:0ACP) + Diphosphate in the cytosol. Acyl-[acyl-carrier-protein] synthetase  (n-C18:0) (EC 6.2.1.20), encoded by WP_036754281.1 or WP_081819683.1.
- Acyl carrier protein + ATP + Dodecanoate (n-C12:0) -> AMP + Dodecanoyl-ACP (n-C12:0ACP) + Diphosphate in the cytosol. Acyl-[acyl-carrier-protein] synthetase  (n-C12:0) (EC 6.2.1.), encoded by WP_036754281.1 or WP_081819683.1.
- Dodecanoyl-ACP (n-C12:0ACP) + H+ + Malonyl-[acyl-carrier protein] -> 3-Oxotetradecanoyl-[acyl-carrier protein] + Acyl carrier protein + CO2 in the cytosol. 3-oxoacyl-[acyl-carrier-protein] synthase (n-C14:0) (EC 2.3.1.86), encoded by WP_036752085.1.
- 3-Oxotetradecanoyl-[acyl-carrier protein] + H+ + NADPH <-> (R)-3-Hydroxytetradecanoyl-[acyl-carrier protein] + NADP+ in the cytosol. 3-oxoacyl-[acyl-carrier-protein] reductase (n-C14:0) (EC 2.3.1.86), encoded by WP_036747532.1 or WP_036747979.1 or WP_036751793.1 or WP_036754245.1 or WP_051641852.1.
- (R)-3-Hydroxytetradecanoyl-[acyl-carrier protein] -> H2O + Trans-Tetradec-2-enoyl-[acyl-carrier protein] in the cytosol. 3-hydroxyacyl-[acyl-carrier-protein] dehydratase (n-C14:0) (EC 4.2.1.59), encoded by WP_036751972.1 or WP_036755912.1.
- H+ + NADH + Trans-Tetradec-2-enoyl-[acyl-carrier protein] -> Myristoyl-ACP (n-C14:0ACP) + NAD+ in the cytosol. Enoyl-[acyl-carrier-protein] reductase (NADH) (n-C14:0) (EC 2.3.1.-), no gene assigned.
- H2O + Myristoyl-ACP (n-C14:0ACP) -> Acyl carrier protein + H+ + Tetradecanoate (n-C14:0) in the cytosol. Fatty-acyl-ACP hydrolase (EC 3.1.2.14), encoded by WP_051641971.1.
- Acyl carrier protein + ATP + Decanoate (n-C10:0) -> AMP + Decanoyl-ACP (n-C10:0ACP) + Diphosphate in the cytosol. Acyl-[acyl-carrier-protein] synthetase  (n-C10:0) (EC 6.2.1.20), encoded by WP_036754281.1 or WP_081819683.1.
- Decanoyl-ACP (n-C10:0ACP) + H+ + Malonyl-[acyl-carrier protein] -> 3-Oxododecanoyl-[acyl-carrier protein] + Acyl carrier protein + CO2 in the cytosol. 3-oxoacyl-[acyl-carrier-protein] synthase (n-C12:0) (EC 2.3.1.86), encoded by WP_036752085.1.
- 3-Oxododecanoyl-[acyl-carrier protein] + H+ + NADPH <-> (R)-3-Hydroxydodecanoyl-[acyl-carrier protein] + NADP+ in the cytosol. 3-oxoacyl-[acyl-carrier-protein] reductase (n-C12:0) (EC 2.3.1.86), encoded by WP_036747532.1 or WP_036747979.1 or WP_036751793.1 or WP_036754245.1 or WP_051641852.1.
- (R)-3-Hydroxydodecanoyl-[acyl-carrier protein] -> H2O + Trans-Dodec-2-enoyl-[acyl-carrier protein] in the cytosol. 3-hydroxyacyl-[acyl-carrier-protein] dehydratase (n-C12:0) (EC 4.2.1.59), encoded by WP_036751972.1 or WP_036755912.1.
- H+ + NADH + Trans-Dodec-2-enoyl-[acyl-carrier protein] -> Dodecanoyl-ACP (n-C12:0ACP) + NAD+ in the cytosol. Enoyl-[acyl-carrier-protein] reductase (NADH) (n-C12:0) (EC 2.3.1.-), no gene assigned.
- Dodecanoyl-ACP (n-C12:0ACP) + H2O -> Acyl carrier protein + Dodecanoate (n-C12:0) + H+ in the cytosol. Fatty-acyl-ACP hydrolase (EC 3.1.2.21), encoded by WP_051641971.1.
- Acyl carrier protein + ATP + Octanoate (n-C8:0) -> AMP + Octanoyl-ACP (n-C8:0ACP) + Diphosphate in the cytosol. Acyl-[acyl-carrier-protein] synthetase  (n-C8:0) (EC 6.2.1.), encoded by WP_036754281.1 or WP_081819683.1.
- H2O + Octanoyl-ACP (n-C8:0ACP) -> Acyl carrier protein + H+ + Octanoate (n-C8:0) in the cytosol. Fatty-acyl-ACP hydrolase (EC 3.1.2.21), encoded by WP_051641971.1.
- Decanoyl-ACP (n-C10:0ACP) + H2O -> Acyl carrier protein + Decanoate (n-C10:0) + H+ in the cytosol. Fatty-acyl-ACP hydrolase (EC 3.1.2.21), encoded by WP_051641971.1.
- 2 D-Alanine + ATP <-> ADP + D-Alanyl-D-alanine + H+ + Phosphate in the cytosol. D-alanine-D-alanine ligase (reversible) (EC 6.3.2.4), encoded by WP_036755089.1 or WP_036755437.1 or WP_036756581.1.
- D-Alanyl-D-alanine + ATP + UDP-N-acetylmuramoyl-L-alanyl-D-gamma-glutamyl-meso-2,6-diaminopimelate -> ADP + H+ + Phosphate + UDP-N-acetylmuramoyl-L-alanyl-D-glutamyl-meso-2,6-diaminopimeloyl-D-alanyl-D-alanine in the cytosol. UDP-N-acetylmuramoyl-L-alanyl-D-glutamyl-meso-2,6-diaminopimeloyl-D-alanyl-D-alanine synthetase (EC 6.3.2.10), encoded by WP_036749622.1.
- Undecaprenyl phosphate + UDP-N-acetylmuramoyl-L-alanyl-D-glutamyl-meso-2,6-diaminopimeloyl-D-alanyl-D-alanine -> Undecaprenyl-diphospho-N-acetylmuramoyl-L-alanyl-D-glutamyl-meso-2,6-diaminopimeloyl-D-alanyl-D-alanine + UMP in the cytosol. Phospho-N-acetylmuramoyl-pentapeptide-transferase (meso-2,6-diaminopimelate) (EC 2.7.8.13), encoded by WP_036749620.1.
- UDP-N-acetyl-D-glucosamine + Undecaprenyl-diphospho-N-acetylmuramoyl-L-alanyl-D-glutamyl-meso-2,6-diaminopimeloyl-D-alanyl-D-alanine -> H+ + Undecaprenyl-diphospho-N-acetylmuramoyl-(N-acetylglucosamine)-L-ala-D-glu-meso-2,6-diaminopimeloyl-D-ala-D-ala + UDP in the cytosol. UDP-N-acetylglucosamine-N-acetylmuramyl-(pentapeptide)pyrophosphoryl-undecaprenol N-acetylglucosamine transferase (EC 2.4.1.227), encoded by WP_036749612.1.
- Ethanolamine -> Acetaldehyde + Ammonium in the cytosol. Ethanolamine ammonia-lyase (EC 4.3.1.7), no gene assigned.
- ATP [cytosol] + CoA [cytosol] + Decanoate (n-C10:0) [periplasm] + H+ [periplasm] -> AMP [cytosol] + Decanoyl-CoA (n-C10:0CoA) [cytosol] + H+ [cytosol] + Diphosphate [cytosol]. Fatty-acid-CoA ligase (decanoate transport via vectoral Co-A coupling), encoded by WP_036748740.1.
- Decanoyl-CoA (n-C10:0CoA) + H2O -> CoA + Decanoate (n-C10:0) + H+ in the cytosol. Fatty-acid-CoA thioesterase (decanoate) (EC 3.1.2.2), encoded by WP_036748627.1.
- ATP [cytosol] + CoA [cytosol] + Dodecanoate (n-C12:0) [periplasm] + H+ [periplasm] -> AMP [cytosol] + Dodecanoyl-CoA (n-C12:0CoA) [cytosol] + H+ [cytosol] + Diphosphate [cytosol]. Fatty-acid-CoA ligase (dodecanoate transport via vectoral Co-A coupling), encoded by WP_036748740.1.
- Dodecanoyl-CoA (n-C12:0CoA) + H2O -> CoA + Dodecanoate (n-C12:0) + H+ in the cytosol. Fatty-acid-CoA thioesterase (dodecanoate) (EC 3.1.2.2), encoded by WP_036748627.1.
- ATP [cytosol] + CoA [cytosol] + H+ [periplasm] + Tetradecanoate (n-C14:0) [periplasm] -> AMP [cytosol] + H+ [cytosol] + Diphosphate [cytosol] + Tetradecanoyl-CoA (n-C14:0CoA) [cytosol]. Fatty-acid-CoA ligase (tetradecanoate transport via vectoral Co-A coupling), encoded by WP_036748740.1.
- H2O + Tetradecanoyl-CoA (n-C14:0CoA) -> CoA + H+ + Tetradecanoate (n-C14:0) in the cytosol. Fatty-acid-CoA thioesterase (tetradecanoate) (EC 3.1.2.2), encoded by WP_036748627.1.
- ATP [cytosol] + CoA [cytosol] + H+ [periplasm] + Tetradecenoate (n-C14:1) [periplasm] -> AMP [cytosol] + H+ [cytosol] + Diphosphate [cytosol] + Tetradecenoyl-CoA (n-C14:1CoA) [cytosol]. Fatty-acid-CoA ligase (tetradecenoate transport via vectoral Co-A coupling), encoded by WP_036748740.1.
- H2O + Tetradecenoyl-CoA (n-C14:1CoA) -> CoA + H+ + Tetradecenoate (n-C14:1) in the cytosol. Fatty-acid-CoA thioesterase (tetradecenoate), encoded by WP_036748627.1.
- ATP [cytosol] + CoA [cytosol] + H+ [periplasm] + Hexadecanoate (n-C16:0) [periplasm] -> AMP [cytosol] + H+ [cytosol] + Palmitoyl-CoA (n-C16:0CoA) [cytosol] + Diphosphate [cytosol]. Fatty-acid-CoA ligase (hexadecanoate transport via vectoral Co-A coupling), encoded by WP_036748740.1.
- H2O + Palmitoyl-CoA (n-C16:0CoA) -> CoA + H+ + Hexadecanoate (n-C16:0) in the cytosol. Fatty-acid-CoA thioesterase (hexadecanoate) (EC 3.1.2.22), encoded by WP_036748627.1.
- ATP [cytosol] + CoA [cytosol] + H+ [periplasm] + Hexadecenoate (n-C16:1) [periplasm] -> AMP [cytosol] + H+ [cytosol] + Hexadecenoyl-CoA (n-C16:1CoA) [cytosol] + Diphosphate [cytosol]. Fatty-acid-CoA ligase (hexadecenoate transport via vectoral Co-A coupling), encoded by WP_036748740.1.
- H2O + Hexadecenoyl-CoA (n-C16:1CoA) -> CoA + H+ + Hexadecenoate (n-C16:1) in the cytosol. Fatty-acid-CoA thioesterase (hexadecenoate), encoded by WP_036748627.1.
- ATP [cytosol] + CoA [cytosol] + H+ [periplasm] + Octadecanoate (n-C18:0) [periplasm] -> AMP [cytosol] + H+ [cytosol] + Diphosphate [cytosol] + Stearoyl-CoA (n-C18:0CoA) [cytosol]. Fatty-acid-CoA ligase (octadecanoate transport via vectoral Co-A coupling), encoded by WP_036748740.1.
- H2O + Stearoyl-CoA (n-C18:0CoA) -> CoA + H+ + Octadecanoate (n-C18:0) in the cytosol. Fatty-acid-CoA thioesterase (octadecanoate) (EC 3.1.2.2), encoded by WP_036748627.1.
- ATP [cytosol] + CoA [cytosol] + H+ [periplasm] + Octadecenoate (n-C18:1) [periplasm] -> AMP [cytosol] + H+ [cytosol] + Octadecenoyl-CoA (n-C18:1CoA) [cytosol] + Diphosphate [cytosol]. Fatty-acid-CoA ligase (octadecenoate transport via vectoral Co-A coupling), encoded by WP_036748740.1.
- H2O + Octadecenoyl-CoA (n-C18:1CoA) -> CoA + H+ + Octadecenoate (n-C18:1) in the cytosol. Fatty-acid-CoA thioesterase (octadecenoate), encoded by WP_036748627.1.
- ATP [cytosol] + CoA [cytosol] + H+ [periplasm] + Hexanoate (n-C6:0) [periplasm] -> AMP [cytosol] + H+ [cytosol] + Hexanoyl-CoA (n-C6:0CoA) [cytosol] + Diphosphate [cytosol]. Fatty-acid-CoA ligase (hexanoate transport via vectoral Co-A coupling), encoded by WP_036748740.1.
- H2O + Hexanoyl-CoA (n-C6:0CoA) -> CoA + H+ + Hexanoate (n-C6:0) in the cytosol. Fatty-acid-CoA thioesterase (hexanoate), encoded by WP_036748627.1.
- ATP [cytosol] + CoA [cytosol] + H+ [periplasm] + Octanoate (n-C8:0) [periplasm] -> AMP [cytosol] + H+ [cytosol] + Octanoyl-CoA (n-C8:0CoA) [cytosol] + Diphosphate [cytosol]. Fatty-acid-CoA ligase (octanoate transport via vectoral Co-A coupling), encoded by WP_036748740.1.
- H2O + Octanoyl-CoA (n-C8:0CoA) -> CoA + H+ + Octanoate (n-C8:0) in the cytosol. Fatty-acid-CoA thioesterase (octanoate), encoded by WP_036748627.1.
- Acetyl-CoA + D-Glucosamine 1-phosphate -> N-Acetyl-D-glucosamine 1-phosphate + CoA + H+ in the cytosol. Glucosamine-1-phosphate N-acetyltransferase (EC 2.3.1.157), encoded by WP_036751181.1.
- N-Acetyl-D-glucosamine 1-phosphate + H+ + UTP -> Diphosphate + UDP-N-acetyl-D-glucosamine in the cytosol. UDP-N-acetylglucosamine diphosphorylase (EC 2.7.7.23), encoded by WP_036751181.1.
- Phosphoenolpyruvate + UDP-N-acetyl-D-glucosamine -> Phosphate + UDP-N-acetyl-3-O-(1-carboxyvinyl)-D-glucosamine in the cytosol. UDP-N-acetylglucosamine 1-carboxyvinyltransferase (EC 2.5.1.7), encoded by WP_036749672.1.
- H+ + NADPH + UDP-N-acetyl-3-O-(1-carboxyvinyl)-D-glucosamine -> NADP+ + UDP-N-acetylmuramate in the cytosol. UDP-N-acetylenolpyruvoylglucosamine reductase (EC 1.3.1.98), encoded by WP_036757391.1.
- L-Alanine + ATP + UDP-N-acetylmuramate -> ADP + H+ + Phosphate + UDP-N-acetylmuramoyl-L-alanine in the cytosol. UDP-N-acetylmuramoyl-L-alanine synthetase (EC 6.3.2.8), encoded by WP_036749609.1.
- ATP + D-Glutamate + UDP-N-acetylmuramoyl-L-alanine -> ADP + H+ + Phosphate + UDP-N-acetylmuramoyl-L-alanyl-D-glutamate in the cytosol. UDP-N-acetylmuramoyl-L-alanyl-D-glutamate synthetase (EC 6.3.2.9), encoded by WP_036749617.1.
- Meso-2,6-Diaminoheptanedioate + ATP + UDP-N-acetylmuramoyl-L-alanyl-D-glutamate -> ADP + H+ + Phosphate + UDP-N-acetylmuramoyl-L-alanyl-D-gamma-glutamyl-meso-2,6-diaminopimelate in the cytosol. UDP-N-acetylmuramoyl-L-alanyl-D-glutamyl-meso-2,6-diaminopimelate synthetase (EC 6.3.2.13), encoded by WP_036749625.1.
- D-Glucose 1-phosphate + H+ + UTP -> Diphosphate + UDPglucose in the cytosol. UTP-glucose-1-phosphate uridylyltransferase (irreversible) (EC 2.7.7.9), no gene assigned.
- H2O + 2 NAD+ + UDPglucose -> 3 H+ + 2 NADH + UDP-D-glucuronate in the cytosol. UDPglucose 6-dehydrogenase (EC 1.1.1.22), no gene assigned.
- D-Fructose 6-phosphate + L-Glutamine -> D-Glucosamine 6-phosphate + L-Glutamate in the cytosol. Glutamine-fructose-6-phosphate transaminase (EC 2.6.1.16), encoded by WP_036751178.1.
- D-Glucosamine 1-phosphate <-> D-Glucosamine 6-phosphate in the cytosol. Phosphoglucosamine mutase (EC 5.4.2.10), encoded by WP_036755307.1.
- D-Glutamate <-> L-Glutamate in the cytosol. Glutamate racemase (EC 5.1.1.3), encoded by WP_036751059.1.
- H2O + 1D-myo-Inositol 1-phosphate -> Myo-Inositol + Phosphate in the cytosol. Myo-inositol 1-phosphatase (EC 3.1.3.25), encoded by WP_036751521.1.
- H2O + 0.02 Phosphatidylglycerol (Ecoli) -> H+ + 0.36 Hexadecanoate (n-C16:0) + 0.07 Hexadecenoate (n-C16:1) + 0.5 Octadecenoate (n-C18:1) + 0.02 Tetradecanoate (n-C14:0) + 0.05 Tetradecenoate (n-C14:1) + 0.02 Acyl-glycerophosphoglycerol (E.coli) in the cytosol. Phospholipase A (phosphatidylglycerol), no gene assigned.
- H2O + 0.02 Acyl-glycerophosphoglycerol (E.coli) -> Glycerophosphoglycerol + H+ + 0.36 Hexadecanoate (n-C16:0) + 0.07 Hexadecenoate (n-C16:1) + 0.5 Octadecenoate (n-C18:1) + 0.02 Tetradecanoate (n-C14:0) + 0.05 Tetradecenoate (n-C14:1) in the cytosol. Lysophospholipase L (acyl-glycerophosphoglycerol), encoded by WP_081819575.1.
- H2O + 0.02 Phosphatidylethanolamine (ecoli) -> H+ + 0.36 Hexadecanoate (n-C16:0) + 0.07 Hexadecenoate (n-C16:1) + 0.5 Octadecenoate (n-C18:1) + 0.02 Tetradecanoate (n-C14:0) + 0.05 Tetradecenoate (n-C14:1) + 0.02 Acyl-glycerophosphoethanolamine (E.coli) in the cytosol. Phosphlipase A (phosphatidylethanolamine), no gene assigned.
- H2O + 0.02 Acyl-glycerophosphoethanolamine (E.coli) -> Sn-Glycero-3-phosphoethanolamine + H+ + 0.36 Hexadecanoate (n-C16:0) + 0.07 Hexadecenoate (n-C16:1) + 0.5 Octadecenoate (n-C18:1) + 0.02 Tetradecanoate (n-C14:0) + 0.05 Tetradecenoate (n-C14:1) in the cytosol. Lysophospholipase L (acyl-glycerophosphoethanolamine), encoded by WP_081819575.1.
- H2O + Undecaprenyl diphosphate -> H+ + Phosphate + Undecaprenyl phosphate in the cytosol. Undecaprenyl-diphosphatase, encoded by WP_036750038.1.
- Undecaprenyl phosphate + Uridine 5''-diphospho-{beta}-4-deoxy-4-amino-L-arabinose -> Undecaprenyl phosphate-4-amino-4-deoxy-L-arabinose + UDP in the cytosol. Undecaprenyl phosphate 4-amino-4-deoxy L-arabinose synthase, no gene assigned.